AMP biosynthesis via de novo pathway in Marinococcus luteus

Class: Purine metabolism. Proteins placed by automatic annotation (unreviewed entries).

Sub-pathway: AMP from IMP
Step 1 of 2: adenylosuccinate synthase (EC 6.3.4.4). Genes: purA (SAMN05421781_2328, A0A1H2W9Z4)
  IMP + L-aspartate + GTP = N(6)-(1,2-dicarboxyethyl)-AMP + GDP + phosphate + 2 H(+) [RHEA:15753]
Step 2 of 2: adenylosuccinate lyase (EC 4.3.2.2). Genes: SAMN05421781_2564 (A0A1H2X0T7)
  N(6)-(1,2-dicarboxyethyl)-AMP = fumarate + AMP [RHEA:16853]
  (2S)-2-[5-amino-1-(5-phospho-beta-D-ribosyl)imidazole-4-carboxamido]succinate = 5-amino-1-(5-phospho-beta-D-ribosyl)imidazole-4-carboxamide + fumarate [RHEA:23920]
